One subsystem of Aeromonas_bestiarum_S19_bc19__testmultiplegenomes_RAST_fbamodel_SEED_model (TheMEMOLab/SalmonMicrobialGenomeAtlas_SMGA), a genome-scale metabolic model of Aeromonas bestiarum: 12 reactions and 12 genes.
The model file names no subsystems; reactions are grouped by the subsystem or pathway that their identifiers have in BiGG, VMH, KEGG or MetaCyc, so a group may be only a fragment of its pathway.

1. pyridoxine 5'-phosphate synthase, EC 2.6.99.2
   1-deoxy-D-xylulose5-phosphate + 3-Amino-2-oxopropyl phosphate → 2 H2O + Phosphate + H+ + Pyridoxine phosphate  (cytosol_0)
   Genes: Aeromonas_bestiarum_S19_bc19__testmultiplegenomes.RAST.CDS.910

2. Pyridoxine 5-phosphate:oxygen oxidoreductase (deaminating), EC 1.4.3.5
   O2 + Pyridoxine phosphate → Pyridoxal phosphate + H2O2  (cytosol_0)
   Genes: Aeromonas_bestiarum_S19_bc19__testmultiplegenomes.RAST.CDS.3183

3. pyridoxal-5'-phosphate phosphohydrolase, EC 3.1.3.74
   H2O + Pyridoxal phosphate → Phosphate + Pyridoxal  (cytosol_0)
   Genes: Aeromonas_bestiarum_S19_bc19__testmultiplegenomes.RAST.CDS.3660 or Aeromonas_bestiarum_S19_bc19__testmultiplegenomes.RAST.CDS.1776

4. ATP:pyridoxal 5'-phosphotransferase, EC 2.7.1.35
   ATP + Pyridoxal → ADP + Pyridoxal phosphate + H+  (cytosol_0)
   Genes: Aeromonas_bestiarum_S19_bc19__testmultiplegenomes.RAST.CDS.3777 or Aeromonas_bestiarum_S19_bc19__testmultiplegenomes.RAST.CDS.2964

5. D-erythrose 4-phosphate:NAD+ oxidoreductase, EC 1.2.1.72
   H2O + NAD + D-Erythrose4-phosphate → NADH + 2 H+ + 4-Phosphoerythronate  (cytosol_0)
   Genes: Aeromonas_bestiarum_S19_bc19__testmultiplegenomes.RAST.CDS.933

6. 4-phospho-D-erythronate:NAD+ 2-oxidoreductase, EC 1.1.1.290
   NAD + 4-Phosphoerythronate ⇌ NADH + H+ + 2-Oxo-3-hydroxy-4-phosphobutanoate  (cytosol_0)
   Genes: Aeromonas_bestiarum_S19_bc19__testmultiplegenomes.RAST.CDS.3577

7. O-Phospho-4-hydroxy-L-threonine:2-oxoglutarate aminotransferase, EC 2.6.1.52
   2-Oxoglutarate + 4-(Phosphonooxy)-threonine ⇌ L-Glutamate + 2-Oxo-3-hydroxy-4-phosphobutanoate  (cytosol_0)
   Genes: Aeromonas_bestiarum_S19_bc19__testmultiplegenomes.RAST.CDS.3793

8. NAD-dependent threonine 4-phosphate dehydrogenase, EC 1.1.1.262
   NAD + 4-(Phosphonooxy)-threonine ⇌ NADH + H+ + 2-Amino-3-oxo-4-phosphonooxybutyrate  (cytosol_0)
   Genes: Aeromonas_bestiarum_S19_bc19__testmultiplegenomes.RAST.CDS.770

9. O-Phospho-4-hydroxy-L-threonine phospho-lyase (adding water), EC 4.2.3.1
   H2O + 4-(Phosphonooxy)-threonine → Phosphate + 4-Hydroxy-L-threonine  (cytosol_0)
   Genes: Aeromonas_bestiarum_S19_bc19__testmultiplegenomes.RAST.CDS.365 or Aeromonas_bestiarum_S19_bc19__testmultiplegenomes.RAST.CDS.359

10. ATP pyridoxine 5 phosphotransferase, EC 2.7.1.-, 2.7.1.35
   ATP + Pyridoxol → ADP + H+ + Pyridoxine phosphate  (cytosol_0)
   Genes: Aeromonas_bestiarum_S19_bc19__testmultiplegenomes.RAST.CDS.2964 or Aeromonas_bestiarum_S19_bc19__testmultiplegenomes.RAST.CDS.3777

11. ATP:pyridoxal 5'-phosphotransferase, EC 2.7.1.35
   ATP + PM → ADP + H+ + Pyridoxamine phosphate  (cytosol_0)
   Genes: Aeromonas_bestiarum_S19_bc19__testmultiplegenomes.RAST.CDS.2964 or Aeromonas_bestiarum_S19_bc19__testmultiplegenomes.RAST.CDS.3777

12. Pyridoxamine-5'-phosphate:oxygen oxidoreductase (deaminating), EC 1.4.3.5
   H2O + O2 + Pyridoxamine phosphate → NH3 + Pyridoxal phosphate + H2O2  (cytosol_0)
   Genes: Aeromonas_bestiarum_S19_bc19__testmultiplegenomes.RAST.CDS.3183

Genes: Aeromonas_bestiarum_S19_bc19__testmultiplegenomes.RAST.CDS.910, Aeromonas_bestiarum_S19_bc19__testmultiplegenomes.RAST.CDS.933, Aeromonas_bestiarum_S19_bc19__testmultiplegenomes.RAST.CDS.3183, Aeromonas_bestiarum_S19_bc19__testmultiplegenomes.RAST.CDS.770, Aeromonas_bestiarum_S19_bc19__testmultiplegenomes.RAST.CDS.3660, Aeromonas_bestiarum_S19_bc19__testmultiplegenomes.RAST.CDS.1776, Aeromonas_bestiarum_S19_bc19__testmultiplegenomes.RAST.CDS.3577, Aeromonas_bestiarum_S19_bc19__testmultiplegenomes.RAST.CDS.3777, Aeromonas_bestiarum_S19_bc19__testmultiplegenomes.RAST.CDS.2964, Aeromonas_bestiarum_S19_bc19__testmultiplegenomes.RAST.CDS.365, Aeromonas_bestiarum_S19_bc19__testmultiplegenomes.RAST.CDS.359, Aeromonas_bestiarum_S19_bc19__testmultiplegenomes.RAST.CDS.3793

Subsystem: Vitamin B6 metabolism